Organism: Allomeiothermus silvanus DSM 9946, genome GCF_000092125.1 (Deinococcota); 2 of 2 orthologous groups of one pathway present.

- AdhE, Succinate-semialdehyde dehydrogenase (COG1012; EC 1.2.1.16): MESIL_RS09300 (WP_013158284.1, 679 aa), MESIL_RS09425 (WP_013158305.1, 505 aa), MESIL_RS10460 (WP_013158503.1, 530 aa), MESIL_RS11015 (WP_013158607.1, 480 aa), MESIL_RS11620 (WP_013158714.1, 506 aa), MESIL_RS12120 (WP_013158811.1, 481 aa), MESIL_RS15735 (WP_013159485.1, 515 aa), MESIL_RS16610 (WP_013159635.1, 466 aa)
  (1) succinate semialdehyde + NADP(+) + H2O = succinate + NADPH + 2 H(+). (2) succinate semialdehyde + NAD(+) + H2O = succinate + NADH + 2 H(+)
- PutA, Proline dehydrogenase (COG0506; EC 1.5.5.2): MESIL_RS15725 (WP_013159483.1, 307 aa)
  L-proline + a quinone = (S)-1-pyrroline-5-carboxylate + a quinol + H(+)

Pathway or system: Proline degradation.
